CTP biosynthesis via de novo pathway in Aquipseudomonas guryensis

Class: Pyrimidine metabolism. Proteins placed by automatic annotation (unreviewed entries).

Sub-pathway: UDP from UMP (UMPK route)
Step 1 of 1: UMP kinase (EC 2.7.4.22). Genes: pyrH (H3H45_12120, A0A7W4DCC6)
  UMP + ATP = UDP + ADP [RHEA:24400]

Sub-pathway: CTP from UDP
Step 2 of 2: CTP synthase (glutamine hydrolyzing) (EC 6.3.4.2). Genes: pyrG (H3H45_12040, A0A7W4H538)
  UTP + L-glutamine + ATP + H2O = CTP + L-glutamate + ADP + phosphate + 2 H(+) [RHEA:26426]
  L-glutamine + H2O = L-glutamate + NH4(+) [RHEA:15889]
  UTP + NH4(+) + ATP = CTP + ADP + phosphate + 2 H(+) [RHEA:16597]
